Caffeine and theobromine metabolism
Gallus gallus pathway, WikiPathways WP3633
This pathway was inferred from Homo sapiens pathway WP3633.gpml (WP3633_r141028) with a 87.0% conversion rate.
Classified as: xenobiotic metabolic pathway; caffeine metabolic pathway

Metabolism pathway of two compounds commonly found in human samples: caffeine and theobromine.

How the pathway is wired:
- 1,7-dimethyluric acid => 7-methyluric acid (catalysed by XDH)
- paraxanthine => AFMU (catalysed by PNAT10)
- paraxanthine => 1,7-dimethyluric acid (catalysed by CYP1A1, CYP2A6)
- paraxanthine => 1-methylxanthine (catalysed by CYP1A1)
- paraxanthine => 7-methylxanthine
- 1-methylxanthine => 1-methyluric acid (catalysed by XDH)
- 1-methylxanthine => Xanthine
- Xanthine -> [Purine metabolism]
- 7-methylxanthine => Xanthine
- caffeine => paraxanthine (catalysed by CYP1A1; XMetDB XMETDB64)
- caffeine => theobromine
- theobromine => caffeine
- theobromine => 3,7-dimethyluric acid (catalysed by XDH)

Members (3): CYP1A1, XDH, PNAT10

Compounds: theobromine, Xanthine, AFMU, 1-methyluric acid, 3,7-dimethyluric acid, caffeine, paraxanthine, 1-methylxanthine, 1,7-dimethyluric acid, 7-methylxanthine, 7-methyluric acid

Linked pathways: Purine metabolism
Notes on components:
- XDH: Generally: EC 1.17.3.2
References:
- Denis M. Grant et al. (1983) Variability in caffeine metabolism Clinical Pharmacology and Therapeutics. PMID 6687705